A KEGG organism pathway
Organism: Mycoplasma cottewii (Prokaryotes > Bacteria > Mycoplasmatota > Mycoplasma)
Projected from a reference pathway through KEGG orthologs, so not all of it need apply to this organism.

[Reaction sequence 1 (genes listed for only part of it)]
(1) D-Ribulose 5-phosphate + Formaldehyde => D-arabino-Hex-3-ulose 6-phosphate. Reaction R05338. No gene is listed for this step.
(2) D-arabino-Hex-3-ulose 6-phosphate => D-Fructose 6-phosphate. Reaction R05339. No gene is listed for this step.
(3) D-Fructose 6-phosphate => D-Fructose 1,6-bisphosphate. ATP + D-Fructose 6-phosphate <=> ADP + D-Fructose 1,6-bisphosphate (R00756, EC 2.7.1.11). Catalysed by 6-phosphofructokinase 1: pfkA (NX779_01010).
(4) D-Fructose 1,6-bisphosphate <=> D-Glyceraldehyde 3-phosphate. D-Fructose 1,6-bisphosphate <=> Glycerone phosphate + D-Glyceraldehyde 3-phosphate (R01068, EC 4.1.2.13). Catalysed by fructose-bisphosphate aldolase, class II: fba (NX779_04275).

[Further reactions]
* Glycine => L-Serine. 5,10-Methylenetetrahydrofolate + Glycine + H2O <=> Tetrahydrofolate + L-Serine (R00945, EC 2.1.2.1). Catalysed by glycine hydroxymethyltransferase: NX779_00610.
* 2-Phospho-D-glycerate <=> Phosphoenolpyruvate. 2-Phospho-D-glycerate <=> Phosphoenolpyruvate + H2O (R00658, EC 4.2.1.11). Catalysed by enolase 1/2/3: eno (NX779_02795).
* Acetate <=> Acetyl phosphate. ATP + Acetate <=> ADP + Acetyl phosphate (R00315, EC 2.7.2.1). Catalysed by acetate kinase: NX779_02580.
* Acetyl phosphate <=> Acetyl-CoA. Acetyl-CoA + Orthophosphate <=> CoA + Acetyl phosphate (R00230, EC 2.3.1.8). Catalysed by phosphate acetyltransferase: pta (NX779_02585).
* L-Serine => 5,10-Methylenetetrahydromethanopterin. L-Serine + 5,6,7,8-Tetrahydromethanopterin <=> 5,10-Methylenetetrahydromethanopterin + Glycine + H2O (R09099, EC 2.1.2.1). Catalysed by glycine hydroxymethyltransferase: NX779_00610.
* 2-Phospho-D-glycerate <=> 3-Phospho-D-glycerate (R01518, EC 5.4.2.12). Catalysed by 2,3-bisphosphoglycerate-independent phosphoglycerate mutase: gpmI (NX779_00975).

The pathway described above: Methane metabolism - Mycoplasma cottewii
KEGG pathway mcot00680
Class: Metabolism > Energy metabolism
